Butanoate metabolism - Paraperibacillus esterisolvens
KEGG pathway pest00650
Organism: Paraperibacillus esterisolvens (Prokaryotes > Bacteria > Bacilli > Paraperibacillus)
Derived from the reference map by orthology, which does not show that the pathway is active here.
Only part of this genome's gene assignments is listed here.
Class: Metabolism > Carbohydrate metabolism

## Reactions
- Succinate semialdehyde => Succinate. Succinate semialdehyde + NAD+ + H2O <=> Succinate + NADH + H+ (R00713, EC 1.2.1.16). Catalysed by succinate-semialdehyde dehydrogenase / glutarate-semialdehyde dehydrogenase: V1501_03435.
- Succinate semialdehyde => Succinate. Succinate semialdehyde + NADP+ + H2O <=> Succinate + NADPH + H+ (R00714, EC 1.2.1.16, 1.2.1.79). Catalysed by succinate-semialdehyde dehydrogenase / glutarate-semialdehyde dehydrogenase: V1501_03435.
- Succinate <=> Fumarate. Quinone + Succinate <=> Hydroquinone + Fumarate (R02164, EC 1.3.5.1). Catalysed by succinate dehydrogenase flavoprotein subunit: sdhA (V1501_16070); succinate dehydrogenase iron-sulfur subunit: sdhB (V1501_16065).
- Pyruvate => (S)-2-Acetolactate. (S)-2-Acetolactate + CO2 <=> 2 Pyruvate (R00226, EC 2.2.1.6). Catalysed by acetolactate synthase I/III small subunit: ilvN (V1501_15905).
- Butanoyl-CoA <=> Butanoylphosphate. Butanoyl-CoA + Orthophosphate <=> CoA + Butanoylphosphate (R01174, EC 2.3.1.19). Catalysed by phosphate butyryltransferase: yqiS (V1501_14430).
- Butanoic acid <=> Butanoylphosphate. ATP + Butanoic acid <=> ADP + Butanoylphosphate (R01688, EC 2.7.2.7). Catalysed by butyrate kinase: buk (V1501_14420).
